Organism: Halpernia frigidisoli. Proteins placed by automatic annotation (unreviewed entries).

Sub-pathway: (S)-malate from fumarate
Step 1 of 1: fumarate hydratase (EC 4.2.1.2). Genes: fumC (SAMN05443292_2394, A0A1I3HUD6)
  (S)-malate = fumarate + H2O [RHEA:12460]

Sub-pathway: oxaloacetate from (S)-malate (quinone route)
Step 1 of 1: malate dehydrogenase (quinone) (EC 1.1.5.4). Genes: mqo (SAMN05443292_0643, A0A1I3DQM3)
  (S)-malate + a quinone = a quinol + oxaloacetate [RHEA:46012]

Sub-pathway: isocitrate from oxaloacetate
Step 1 of 2: citrate synthase (unknown stereospecificity) (EC 2.3.3.16); citrate (Si)-synthase (EC 2.3.3.1). Genes: SAMN05443292_1694 (A0A1I3FX47)
  oxaloacetate + acetyl-CoA + H2O = citrate + CoA + H(+) [RHEA:16845]
Step 2 of 2: aconitate hydratase (EC 4.2.1.3). Genes: SAMN05443292_2553 (A0A1I3I4L8)
  citrate = D-threo-isocitrate [RHEA:10336]

Sub-pathway: succinate from succinyl-CoA (ligase route)
Step 1 of 1: succinate--CoA ligase (ADP-forming) (EC 6.2.1.5); succinate--CoA ligase (GDP-forming) (EC 6.2.1.4). Genes: sucD (SAMN05443292_0040, A0A1I3CSG1), sucC (SAMN05443292_1666, A0A1I3FVW5)
  succinate + ATP + CoA = succinyl-CoA + ADP + phosphate [RHEA:17661]
  GTP + succinate + CoA = succinyl-CoA + GDP + phosphate [RHEA:22120]

Pathway: tricarboxylic acid cycle (carbohydrate metabolism) in Halpernia frigidisoli.
